Organism: Anthoceros agrestis
Source: MapMan bin assignment (PLAZA 5.0)

Subunit alpha (2):
AagrBONN_evm.TU.Sc2ySwM_362.1628, AagrBONN_evm.TU.Sc2ySwM_228.4558

Subunit beta (1):
AagrBONN_evm.TU.Sc2ySwM_117.1759

MapMan bin: Amino acid metabolism > biosynthesis > shikimate family > tryptophan > tryptophan synthase heterodimer
Identifier: 4.1.5.3.5
Parent bin: Amino acid metabolism > biosynthesis > shikimate family > tryptophan
Child terms with annotated genes: Amino acid metabolism > biosynthesis > shikimate family > tryptophan > tryptophan synthase heterodimer > subunit alpha (2); Amino acid metabolism > biosynthesis > shikimate family > tryptophan > tryptophan synthase heterodimer > subunit beta (1)
